One subsystem of AGORA2 Prevotella veroralis F0319, a genome-scale metabolic model of Prevotella veroralis F0319, version 2.01: 8 reactions and 3 genes.
Reactions are grouped by the subsystem they have in other AGORA2 strains.

- Chloramphenicol + H+ + NADPH ⇌ H2O + NADP+ + Nitrosochloramphenicol in the cytoplasm. Chloramphenicol Microbiota nitroreduction, encoded by 649761.3.759.peg.
- Clonazepam + 3 H+ + 3 NADPH ⇌ 7-Aminoclonazepam + 2 H2O + 3 NADP+ in the cytoplasm. Clonazepam Microbiota nitroreduction, encoded by 649761.3.759.peg.
- Gemcitabine + H2O + H+ → 2,2-Difluorodeoxyuridine + Ammonium in the cytoplasm. Cytidine Deaminase (Gemcitabine), encoded by 649761.3.1248.peg.
- H2O + Lactulose → D-Fructose + D-Galactose in the periplasm. B-Galactosidase (Lactulose), Extracellular, periplasmatic, no gene assigned.
- 3 H+ + 3 NADPH + Nitrazepam, Benzalin, Neozepam ⇌ 7-Amino Nitrozepam + 2 H2O + 3 NADP+ in the cytoplasm. Nitrazepam Microbiota nitroreduction, encoded by 649761.3.759.peg.
- 2 Brivudine + O2 + 2 phosphate → 2 (E)-5-(2-Bromovinyl)Uracil + 2 alpha-D-Ribose 1-phosphate in the cytoplasm. Pyrimidine-Nucleoside Phosphorylase (Brivudine), encoded by 649761.3.1908_17.peg.
- phosphate + Sorivudine → (E)-5-(2-Bromovinyl)Uracil + alpha-D-Ribose 1-phosphate in the cytoplasm. Pyrimidine-Nucleoside Phosphorylase (Sorivudine), encoded by 649761.3.1908_17.peg.
- 527 H2O + Oat spelt xylan → 528 aldehydo-D-xylose in the periplasm. Xylan degradation, assumed extracellular, periplasmatic, no gene assigned.

Subsystem: Drug metabolism